A6JB85
Organism: Rattus norvegicus (translated from human by orthology)
Evidence: text mining, prediction, high-throughput screens or automatic expansion of pathway diagrams; not curated as such by hand
Identifier: A6JB85

Text-mined or predicted regulation:
1. Transcription factors without a cited paper, each regulates transcription of A6JB85: Egr1 [PAZAR, DoRothEA confidence D]